Tetrahydrofolate interconversion in Thermotoga maritima MSB8

Class: One-carbon metabolism. Proteins placed by automatic annotation (unreviewed entries).

Member: methylenetetrahydrofolate reductase (NADH) (EC 1.5.1.54); methylenetetrahydrofolate reductase [NAD(P)H] (EC 1.5.1.20). Genes: TM_0270 (Q9WYA7)
  (6S)-5-methyl-5,6,7,8-tetrahydrofolate + NAD(+) = (6R)-5,10-methylene-5,6,7,8-tetrahydrofolate + NADH + H(+) [RHEA:19821]
